Protein biosynthesis > ribosome biogenesis > small ribosomal subunit (SSU) > SSU proteome > component RPS27
Cardamine hirsuta, MapMan bin assignment (PLAZA 5.0)

Identifier: 17.1.3.1.28
Parent bin: Protein biosynthesis > ribosome biogenesis > small ribosomal subunit (SSU) > SSU proteome

Genes assigned to this bin (3):
- CARHR140950
- CARHR171400
- CARHR184330
